pyrimidine ribonucleosides salvage II

Organism: Zea mays B97
Source: MaizeGDB_E2P2_B97 E2P2 pathway table (computationally predicted pathway/genome database)

Identifier: PWY-6556
Pathway class: Pyrimidine Nucleotide Salvage; Pyrimidine Ribonucleoside Degradation
Evidence in the reference record: experimental

Summary (from the reference record of this pathway):
In plants, the pyrimidine nucleoside cytidine is first deaminated by cytidine deaminase to uridine [PMID 10024464, 10469156]. Uridine, also a pyrimidine nucleoside, is hydrolyzed by uridine nucleosidase to free the pyrimidine base uracil by removal of the sugar ribose group [PMID 19293370]. Both uracil and uridine can be scavenged to pyrimidine nucleotide via a salvage pathway. Alternatively, uracil can be further degraded to beta-alanine by releasing NH3 and CO2 in a three step reductive pathway (uracil degradation II (reductive)). Beta-alanine is a precursor of pentothenate and coenzyme A. In contrast, in E. coli and mammals, uridine is converted by uridine phosphorylase to the free uracil base and a phosphorylated ribose (pyrimidine ribonucleosides degradation I).

Reactions in order:
1. H+ + H2O + cytidine => uridine + ammonium (EC 3.5.4.5; CYTIDEAM2-RXN)
   enzyme: cytidine deaminase, encoded by Zm00018ab160270, Zm00018ab379150
2. uridine + H2O => D-ribofuranose + uracil (EC 3.2.2.3; URIDINE-NUCLEOSIDASE-RXN)
   enzyme: uridine nucleosidase, encoded by Zm00018ab033770, Zm00018ab041200, Zm00018ab182200

Genes (5): Zm00018ab160270, Zm00018ab379150, Zm00018ab033770, Zm00018ab041200, Zm00018ab182200
